L-proline biosynthesis in Rubritalea squalenifaciens DSM 18772

Class: Amino-acid biosynthesis. Proteins placed by automatic annotation (unreviewed entries).

Sub-pathway: L-glutamate 5-semialdehyde from L-glutamate
Step 1 of 2: glutamate 5-kinase (EC 2.7.2.11). Genes: proB (SAMN02745181_1153, A0A1M6EXT4), proB (SAMN02745181_1649, A0A1M6I148)
  L-glutamate + ATP = L-glutamyl 5-phosphate + ADP [RHEA:14877]
Step 2 of 2: glutamate-5-semialdehyde dehydrogenase (EC 1.2.1.41). Genes: proA (SAMN02745181_1648, A0A1M6I104)
  L-glutamate 5-semialdehyde + phosphate + NADP(+) = L-glutamyl 5-phosphate + NADPH + H(+) [RHEA:19541]

Sub-pathway: L-proline from L-glutamate 5-semialdehyde
Step 1 of 1: pyrroline-5-carboxylate reductase (EC 1.5.1.2). Genes: proC (SAMN02745181_3132, A0A1M6PB16)
  L-proline + NADP(+) = (S)-1-pyrroline-5-carboxylate + NADPH + 2 H(+) [RHEA:14109]
  L-proline + NAD(+) = (S)-1-pyrroline-5-carboxylate + NADH + 2 H(+) [RHEA:14105]
